Phosphatidylglycerol biosynthesis in Pollutimonas nitritireducens

Class: Phospholipid metabolism. Proteins placed by automatic annotation (unreviewed entries).

Sub-pathway: phosphatidylglycerol from CDP-diacylglycerol
Step 2 of 2: phosphatidylglycerophosphatase (EC 3.1.3.27). Genes: CR155_18775 (A0A2N4UB99)
  a 1,2-diacyl-sn-glycero-3-phospho-(1'-sn-glycero-3'-phosphate) + H2O = a 1,2-diacyl-sn-glycero-3-phospho-(1'-sn-glycerol) + phosphate [RHEA:33751]
